DUMP biosynthesis in Xylanimonas allomyrinae

Class: Pyrimidine metabolism. Proteins placed by automatic annotation (unreviewed entries).

Sub-pathway: dUMP from dCTP
Step 1 of 1: dCTP deaminase (dUMP-forming) (EC 3.5.4.30). Genes: dcd (ET495_12005, A0A4P6F3D4)
  dCTP + 2 H2O = dUMP + NH4(+) + diphosphate [RHEA:19205]
